Organism: Pseudooceanicola lipolyticus. Proteins placed by automatic annotation (unreviewed entries).

Sub-pathway: GMP from XMP (L-Gln route)
Step 1 of 1: GMP synthase (glutamine-hydrolyzing) (EC 6.3.5.2). Genes: guaA (CVM52_14685, A0A2M8IZE9)
  XMP + L-glutamine + ATP + H2O = GMP + L-glutamate + AMP + diphosphate + 2 H(+) [RHEA:11680]

Pathway: GMP biosynthesis (purine metabolism) in Pseudooceanicola lipolyticus.
